Organism: Sphingomonas edaphi. Proteins placed by automatic annotation (unreviewed entries).

Sub-pathway: L-tryptophan from chorismate
Step 2 of 5: anthranilate phosphoribosyltransferase (EC 2.4.2.18). Genes: trpD (D3M59_11165, A0A418PYQ6)
  N-(5-phospho-beta-D-ribosyl)anthranilate + diphosphate = 5-phospho-alpha-D-ribose 1-diphosphate + anthranilate [RHEA:11768]
Step 4 of 5: indole-3-glycerol-phosphate synthase (EC 4.1.1.48); phosphoribosylanthranilate isomerase (EC 5.3.1.24). Genes: trpF (D3M59_11170, A0A418PYI5)
  1-(2-carboxyphenylamino)-1-deoxy-D-ribulose 5-phosphate + H(+) = (1S,2R)-1-C-(indol-3-yl)glycerol 3-phosphate + CO2 + H2O [RHEA:23476]
  N-(5-phospho-beta-D-ribosyl)anthranilate = 1-(2-carboxyphenylamino)-1-deoxy-D-ribulose 5-phosphate [RHEA:21540]
Step 5 of 5: tryptophan synthase (EC 4.2.1.20). Genes: trpB (D3M59_11175, A0A418PYE0), trpA (D3M59_11180, A0A418PYN7)
  (1S,2R)-1-C-(indol-3-yl)glycerol 3-phosphate + L-serine = D-glyceraldehyde 3-phosphate + L-tryptophan + H2O [RHEA:10532]

Pathway: L-tryptophan biosynthesis (amino-acid biosynthesis) in Sphingomonas edaphi.
